EMBL GEMs Corynebacterium diphtheriae NCTC11397: Arginine and proline metabolism
Organism: Corynebacterium diphtheriae NCTC11397
20 reactions and 15 genes.
The model file names no subsystems; reactions are grouped by the subsystem or pathway that their identifiers have in BiGG, VMH, KEGG or MetaCyc, so a group may be only a fragment of its pathway.

1. Acetylornithine deacetylase (ACODA), EC 3.5.1.16
   N2-Acetyl-L-ornithine + H2O -> Acetate + Ornithine  (cytosol)
   Genes: AT687_RS09810 [WP_014319369_1]

2. Ornithine carbamoyltransferase (OCBT), EC 2.1.3.3
   Carbamoyl phosphate + Ornithine <-> L-Citrulline + H+ + Phosphate  (cytosol)
   Genes: argF [WP_010934859_1]

3. Argininosuccinate synthase (ARGSS), EC 6.3.4.5
   L-Aspartate + ATP + L-Citrulline -> AMP + N(omega)-(L-Arginino)succinate + H+ + Diphosphate  (cytosol)
   Genes: AT687_RS05650 [WP_014301857_1]

4. Argininosuccinate lyase (ARGSL), EC 4.3.2.1
   N(omega)-(L-Arginino)succinate <-> L-Arginine + Fumarate  (cytosol)
   Genes: argH [WP_014308313_1]

5. Acetylornithine transaminase (ACOTA), EC 2.6.1.11
   N2-Acetyl-L-ornithine + 2-Oxoglutarate <-> N-Acetyl-L-glutamate 5-semialdehyde + L-Glutamate  (cytosol)
   Genes: AT687_RS05635 [WP_014303347_1]

6. N-acetyl-g-glutamyl-phosphate reductase (AGPR), EC 1.2.1.38
   N-Acetyl-L-glutamate 5-semialdehyde + NADP+ + Phosphate <-> N-Acetyl-L-glutamyl 5-phosphate + H+ + NADPH  (cytosol)
   Genes: argC [WP_041740673_1]

7. N-acetylornithine deacetylase (NACODA)
   N-Acetyl-L-glutamate 5-semialdehyde + H2O -> Acetate + L-Glutamate 5-semialdehyde  (cytosol)
   Genes: AT687_RS09810 [WP_014319369_1]

8. L-glutamate 5-semialdehyde dehydratase (spontaneous) (G5SADs)
   L-Glutamate 5-semialdehyde -> 1-Pyrroline-5-carboxylate + H+ + H2O  (cytosol)
   Genes: none (spontaneous)

9. Pyrroline-5-carboxylate reductase (P5CR), EC 1.5.1.2
   1-Pyrroline-5-carboxylate + 2 H+ + NADPH -> NADP+ + L-Proline  (cytosol)
   Genes: WP_014318612.1

10. Pyrroline-5-carboxylate reductase(nadh) (P5CRx), EC 1.5.99.8
   1-Pyrroline-5-carboxylate + 2 H+ + NADH -> NAD+ + L-Proline  (cytosol)
   Genes: WP_014318612.1

11. N-acetylglutamate synthase (ACGS), EC 2.3.1.1
   Acetyl-CoA + L-Glutamate -> N-Acetyl-L-glutamate + CoA + H+  (cytosol)
   Genes: argJ [WP_014316706_1]

12. Acetylglutamate kinase (ACGK), EC 2.7.2.8
   N-Acetyl-L-glutamate + ATP -> N-Acetyl-L-glutamyl 5-phosphate + ADP  (cytosol)
   Genes: argB [WP_014303346_1]

13. Glutamate 5-kinase (GLU5K), EC 2.7.2.11
   ATP + L-Glutamate -> ADP + L-Glutamate 5-phosphate  (cytosol)
   Genes: proB [WP_014316980_1]

14. Glutamate-5-semialdehyde dehydrogenase (G5SD), EC 1.2.1.41
   L-Glutamate 5-phosphate + H+ + NADPH -> L-Glutamate 5-semialdehyde + NADP+ + Phosphate  (cytosol)
   Genes: AT687_RS08615 [WP_014319255_1]

15. Glutamate 5 semialdehyde dehydrogenase (G5SD2), EC 1.2.1.41
   L-Glutamate 5-phosphate + H+ + NADH -> L-Glutamate 5-semialdehyde + NAD+ + Phosphate  (cytosol)
   Genes: AT687_RS08615 [WP_014319255_1]

16. Aminopeptidase (pro-gly) (AMPTASEPG)
   H2O + L-Prolinylglycine -> Glycine + L-Proline  (cytosol)
   Genes: AT687_RS07995 [WP_014310624_1]

17. Carbamoyl-phosphate synthase (glutamine-hydrolysing) (CBPS), EC 6.3.5.5
   2 ATP + L-Glutamine + H2O + Bicarbonate -> 2 ADP + Carbamoyl phosphate + L-Glutamate + 2 H+ + Phosphate  (cytosol)
   Genes: carA [WP_014306933_1]

18. Putrescine Transaminase (PTRCTA), EC 2.6.1.82
   2-Oxoglutarate + Putrescine -> 4-Aminobutanal + L-Glutamate  (cytosol)

19. Succinate-semialdehyde dehydrogenase (NAD) (SSALx), EC 1.2.1.24
   H2O + NAD+ + Succinic semialdehyde -> 2 H+ + NADH + Succinate  (cytosol)
   Genes: AT687_RS03595 [WP_014318833_1] or AT687_RS11350 [WP_014319573_1]

20. Succinate-semialdehyde dehydrogenase (NADP) (SSALy), EC 1.2.1.79
   H2O + NADP+ + Succinic semialdehyde -> 2 H+ + NADPH + Succinate  (cytosol)
   Genes: AT687_RS03595 [WP_014318833_1] or AT687_RS11350 [WP_014319573_1]

Genes: argB, argJ, AT687_RS09810, AT687_RS05635, argC, AT687_RS07995, argH, AT687_RS05650, carA, AT687_RS08615, proB, argF, WP_014318612.1, AT687_RS03595, AT687_RS11350